EMBL GEMs Arenimonas metalli CF5 1: Valine, leucine, and isoleucine metabolism
Organism: Arenimonas metalli CF5 1
9 reactions and 5 genes.
The model file names no subsystems; reactions are grouped by the subsystem or pathway that their identifiers have in BiGG, VMH, KEGG or MetaCyc, so a group may be only a fragment of its pathway.

1. 3-hydroxyisobutyryl-CoA hydrolase (3HBCOAHL), EC 3.1.2.4
   H2O + (S)-3-Hydroxyisobutyryl-CoA => CoA + H+ + 3-Hydroxy-2-methylpropanoate  (cytosol)

2. 3-hydroxyisobutyrate dehydrogenase (HIBDkt), EC 1.1.1.35
   NAD+ + 3-Hydroxy-2-methylpropanoate => H+ + NADH + (S)-Methylmalonate semialdehyde  (cytosol)
   Genes: WP_084590693.1

3. Acyl CoA dehydrogenase  isobutyryl CoA (ACOADH2), EC 1.3.99.2
   O2 + 2 Isobutyryl-CoA => 2 H2O + 2 2-Methylprop-2-enoyl-CoA  (cytosol)
   Genes: WP_034210951.1

4. L-threonine deaminase (THRD_L), EC 4.3.1.19
   L-Threonine => 2-Oxobutanoate + Ammonium  (cytosol)
   Genes: WP_034212111.1

5. Valine dehydrogenase (VALDHr), EC 1.4.1.23, 1.4.1.9
   H2O + NAD+ + L-Valine <=> 3-Methyl-2-oxobutanoate + H+ + NADH + Ammonium  (cytosol)
   Genes: WP_034212383.1

6. Valine transaminase (VALTA), EC 2.6.1.6
   2-Oxoglutarate + L-Valine <=> 3-Methyl-2-oxobutanoate + L-Glutamate  (cytosol)
   Genes: WP_034214699.1

7. Isoleucine transaminase (ILETA), EC 2.6.1.42
   2-Oxoglutarate + L-Isoleucine <=> (S)-3-Methyl-2-oxopentanoate + L-Glutamate  (cytosol)
   Genes: WP_034214699.1

8. Leucine transaminase (irreversible) (LEUTAi), EC 2.6.1.67
   4-Methyl-2-oxopentanoate + L-Glutamate => 2-Oxoglutarate + L-Leucine  (cytosol)
   Genes: WP_034214699.1

9. L leucine dehydrogenase (LLEUDr), EC 1.4.1.9
   H2O + L-Leucine + NAD+ <=> 4-Methyl-2-oxopentanoate + H+ + NADH + Ammonium  (cytosol)
   Genes: WP_034212383.1